Protein glycosylation in Phormidium tenue NIES-30

Class: Protein modification. Proteins placed by automatic annotation (unreviewed entries).

Other members. Genes: NIES30_21470 (A0A1U7J000)
